Pathway: Arginine and proline metabolism - Svornostia abyssi
KEGG pathway pbaj00330
Organism: Svornostia abyssi (Prokaryotes > Bacteria > Actinomycetota > Svornostia)
Derived from the reference map by orthology, which does not show that the pathway is active here.
Class: Metabolism > Amino acid metabolism

Proline biosynthesis, glutamate => proline (module M00015, complete in this genome)
1) L-Glutamate => L-Glutamyl 5-phosphate. ATP + L-Glutamate <=> ADP + L-Glutamyl 5-phosphate (R00239, EC 2.7.2.11). Catalysed by glutamate 5-kinase: proB (LRS13_20145).
2) L-Glutamyl 5-phosphate => L-Glutamate 5-semialdehyde. L-Glutamate 5-semialdehyde + Orthophosphate + NADP+ <=> L-Glutamyl 5-phosphate + NADPH + H+ (R03313, EC 1.2.1.41). Catalysed by glutamate-5-semialdehyde dehydrogenase: LRS13_20140.
3) L-Glutamate 5-semialdehyde <=> (S)-1-Pyrroline-5-carboxylate. L-Glutamate 5-semialdehyde <=> (S)-1-Pyrroline-5-carboxylate + H2O (R03314). Non-enzymatic.
4) (S)-1-Pyrroline-5-carboxylate <=> L-Proline. L-Proline + NADP+ <=> (S)-1-Pyrroline-5-carboxylate + NADPH + H+ (R01251, EC 1.5.1.2). Catalysed by pyrroline-5-carboxylate reductase: LRS13_16725.

Proline degradation, proline => glutamate (module M00970, complete in this genome)
1) L-Proline => (S)-1-Pyrroline-5-carboxylate. L-Proline + Quinone <=> (S)-1-Pyrroline-5-carboxylate + Hydroquinone (R01253, EC 1.5.5.2). Catalysed by RHH-type transcriptional regulator, proline utilization regulon repressor / proline dehydrogenase / delta 1-pyrroline-5-carboxylate dehydrogenase: LRS13_17965.
2) (S)-1-Pyrroline-5-carboxylate <=> L-Glutamate 5-semialdehyde. L-Glutamate 5-semialdehyde <=> (S)-1-Pyrroline-5-carboxylate + H2O (R03314). Non-enzymatic.
3) L-Glutamate 5-semialdehyde => L-Glutamate. L-Glutamate 5-semialdehyde + NADP+ + H2O <=> L-Glutamate + NADPH + H+ (R13148, EC 1.2.1.88). Catalysed by RHH-type transcriptional regulator, proline utilization regulon repressor / proline dehydrogenase / delta 1-pyrroline-5-carboxylate dehydrogenase: LRS13_17965.

Polyamine biosynthesis, arginine => agmatine => putrescine => spermidine (module M00133, partly present)
1) L-Arginine => Agmatine. L-Arginine <=> Agmatine + CO2 (R00566, EC 4.1.1.19). Catalysed by arginine decarboxylase: LRS13_02505, LRS13_12260.
2) Agmatine => Putrescine. Agmatine + H2O <=> Putrescine + Urea (R01157, EC 3.5.3.11). Catalysed by agmatinase: speB (LRS13_02885).
3) New starting compound: S-Adenosyl-L-methionine => S-Adenosylmethioninamine. Reaction R00178. No gene is listed for this step.
4) S-Adenosylmethioninamine + Putrescine => Spermidine. Reaction R01920. No gene is listed for this step.

GABA biosynthesis, eukaryotes, putrescine => GABA (module M00135, partly present)
1) Putrescine => N-Acetylputrescine. Reaction R01156. No gene is listed for this step.
2) N-Acetylputrescine => N4-Acetylaminobutanal. N-Acetylputrescine + H2O + Oxygen <=> N4-Acetylaminobutanal + Ammonia + Hydrogen peroxide (R04025, EC 1.4.3.4). Catalysed by monoamine oxidase: LRS13_15485.
3) N4-Acetylaminobutanal => 4-Acetamidobutanoate. N4-Acetylaminobutanal + NAD+ + H2O <=> 4-Acetamidobutanoate + NADH + H+ (R05050, EC 1.2.1.3). Catalysed by aldehyde dehydrogenase (NAD+): LRS13_14500.
4) 4-Acetamidobutanoate => 4-Aminobutanoate. Reaction R01987. No gene is listed for this step.

Further reactions
- (S)-1-Pyrroline-5-carboxylate <=> L-Proline. L-Proline + NAD+ <=> (S)-1-Pyrroline-5-carboxylate + NADH + H+ (R01248, EC 1.5.1.2). Catalysed by pyrroline-5-carboxylate reductase: LRS13_16725.
- 4-Guanidinobutanamide => 4-Guanidinobutanoate. 4-Guanidinobutanamide + H2O <=> 4-Guanidinobutanoate + Ammonia (R03180, EC 3.5.1.4). Catalysed by amidase: LRS13_02125, LRS13_02970, LRS13_12515, LRS13_18870.
- 4-Aminobutyraldehyde => 4-Aminobutanoate. 4-Aminobutyraldehyde + NADP+ + H2O <=> 4-Aminobutanoate + NADPH + H+ (R01986, EC 1.2.1.3). Catalysed by aldehyde dehydrogenase (NAD+): LRS13_14500.
- 4-Aminobutyraldehyde => 4-Aminobutanoate. 4-Aminobutyraldehyde + NAD+ + H2O <=> 4-Aminobutanoate + NADH + H+ (R02549, EC 1.2.1.3). Catalysed by aldehyde dehydrogenase (NAD+): LRS13_14500.
- Creatinine => N-Methylhydantoin. Creatinine + H2O <=> N-Methylhydantoin + Ammonia (R02922, EC 3.5.4.21). Catalysed by cytosine/creatinine deaminase: LRS13_19350, LRS13_19465.
- N-Methylhydantoin <=> N-Carbamoylsarcosine. ATP + N-Methylhydantoin + 2 H2O <=> ADP + Orthophosphate + N-Carbamoylsarcosine (R03187, EC 3.5.2.14). Catalysed by N-methylhydantoinase A: LRS13_19325, LRS13_19370, LRS13_21330; N-methylhydantoinase B: LRS13_19320, LRS13_19375, LRS13_21335.
- L-Glutamate 5-semialdehyde => L-Glutamate. L-Glutamate 5-semialdehyde + NAD+ + H2O <=> L-Glutamate + NADH + H+ (R00245, EC 1.2.1.88). Catalysed by RHH-type transcriptional regulator, proline utilization regulon repressor / proline dehydrogenase / delta 1-pyrroline-5-carboxylate dehydrogenase: LRS13_17965.
- (S)-1-Pyrroline-5-carboxylate => L-Glutamate. (S)-1-Pyrroline-5-carboxylate + NAD+ + 2 H2O <=> L-Glutamate + NADH + H+ (R00707, EC 1.2.1.88). Catalysed by RHH-type transcriptional regulator, proline utilization regulon repressor / proline dehydrogenase / delta 1-pyrroline-5-carboxylate dehydrogenase: LRS13_17965.
- L-1-Pyrroline-3-hydroxy-5-carboxylate => Hydroxyproline. Hydroxyproline + NAD+ <=> L-1-Pyrroline-3-hydroxy-5-carboxylate + NADH + H+ (R03291, EC 1.5.1.2). Catalysed by pyrroline-5-carboxylate reductase: LRS13_16725.
- L-1-Pyrroline-3-hydroxy-5-carboxylate => Hydroxyproline. Hydroxyproline + NADP+ <=> L-1-Pyrroline-3-hydroxy-5-carboxylate + NADPH + H+ (R03293, EC 1.5.1.2). Catalysed by pyrroline-5-carboxylate reductase: LRS13_16725.
- L-4-Hydroxyglutamate semialdehyde => L-erythro-4-Hydroxyglutamate. L-erythro-4-Hydroxyglutamate + NADH + H+ <=> L-4-Hydroxyglutamate semialdehyde + NAD+ + H2O (R05051, EC 1.2.1.88). Catalysed by RHH-type transcriptional regulator, proline utilization regulon repressor / proline dehydrogenase / delta 1-pyrroline-5-carboxylate dehydrogenase: LRS13_17965.
- L-1-Pyrroline-3-hydroxy-5-carboxylate => L-erythro-4-Hydroxyglutamate. L-1-Pyrroline-3-hydroxy-5-carboxylate + NAD+ + 2 H2O <=> L-erythro-4-Hydroxyglutamate + NADH + H+ (R04444, EC 1.2.1.88). Catalysed by RHH-type transcriptional regulator, proline utilization regulon repressor / proline dehydrogenase / delta 1-pyrroline-5-carboxylate dehydrogenase: LRS13_17965.
- L-1-Pyrroline-3-hydroxy-5-carboxylate => L-erythro-4-Hydroxyglutamate. L-1-Pyrroline-3-hydroxy-5-carboxylate + NADP+ + 2 H2O <=> L-erythro-4-Hydroxyglutamate + NADPH + H+ (R04445, EC 1.2.1.88). Catalysed by RHH-type transcriptional regulator, proline utilization regulon repressor / proline dehydrogenase / delta 1-pyrroline-5-carboxylate dehydrogenase: LRS13_17965.

Modules complete in this genome
- Proline biosynthesis, glutamate => proline (M00015)
- Proline degradation, proline => glutamate (M00970)
